# Phosphonate and phosphinate metabolism - Marinobacter nauticus ATCC 49840
KEGG pathway mhc00440
Organism: Marinobacter nauticus ATCC 49840 (Prokaryotes > Bacteria > other Gammaproteobacteria > Marinobacter)
Derived from the reference map by orthology, which does not show that the pathway is active here.
Class: Metabolism > Metabolism of other amino acids

Reactions
* Phosphonoacetaldehyde => Acetaldehyde. Phosphonoacetaldehyde + H2O <=> Acetaldehyde + Orthophosphate (R00747, EC 3.11.1.1). Catalysed by phosphonoacetaldehyde hydrolase: phnX (MARHY1154).
* 2-Aminoethylphosphonate => Phosphonoacetaldehyde. 2-Aminoethylphosphonate + Pyruvate <=> Phosphonoacetaldehyde + L-Alanine (R04152, EC 2.6.1.37). Catalysed by 2-aminoethylphosphonate-pyruvate transaminase: phnW (MARHY1153).
